glysoja_004187 targets
Glycine soja, PlantRegMap

Method: promoter scan with the factor's binding motif, no further support

Genes with the motif in their promoter (1614):
glysoja_000021, glysoja_000034, glysoja_000074, glysoja_000106, glysoja_000184, glysoja_000233, glysoja_000259, glysoja_000283, glysoja_000299, glysoja_000300, glysoja_000313, glysoja_000315, glysoja_000370, glysoja_000385, glysoja_000418, glysoja_000441, glysoja_000443, glysoja_000459, glysoja_000520, glysoja_000603, glysoja_000612, glysoja_000641, glysoja_000650, glysoja_000665, glysoja_000666,
glysoja_000682, glysoja_000692, glysoja_000705, glysoja_000710, glysoja_000769, glysoja_000831, glysoja_000877, glysoja_000939, glysoja_001094, glysoja_001105, glysoja_001179, glysoja_001201, glysoja_001228, glysoja_001229, glysoja_001230, glysoja_001241, glysoja_001245, glysoja_001268, glysoja_001293, glysoja_001308, glysoja_001363, glysoja_001447, glysoja_001452, glysoja_001456, glysoja_001503,
glysoja_001545, glysoja_001553, glysoja_001587, glysoja_001594, glysoja_001621, glysoja_001646, glysoja_001679, glysoja_001709, glysoja_001740, glysoja_001780, glysoja_001791, glysoja_001841, glysoja_001846, glysoja_001855, glysoja_002022, glysoja_002041, glysoja_002166, glysoja_002175, glysoja_002177, glysoja_002204, glysoja_002304, glysoja_002328, glysoja_002384, glysoja_002408, glysoja_002409,
glysoja_002484, glysoja_002508, glysoja_002528, glysoja_002584, glysoja_002660, glysoja_002738, glysoja_002739, glysoja_002748, glysoja_002781, glysoja_002795, glysoja_002886, glysoja_002906, glysoja_002964, glysoja_002996, glysoja_003028, glysoja_003082, glysoja_003104, glysoja_003150, glysoja_003169, glysoja_003180, glysoja_003198, glysoja_003216, glysoja_003249, glysoja_003318, glysoja_003343,
glysoja_003366, glysoja_003450, glysoja_003458, glysoja_003530, glysoja_003551, glysoja_003597, glysoja_003646, glysoja_003652, glysoja_003680, glysoja_003695, glysoja_003696, glysoja_003707, glysoja_003720, glysoja_003783, glysoja_003794, glysoja_003836, glysoja_003849, glysoja_003879, glysoja_003900, glysoja_003924, glysoja_003955, glysoja_003967, glysoja_004000, glysoja_004011, glysoja_004038,
glysoja_004074, glysoja_004084, glysoja_004116, glysoja_004129, glysoja_004169, glysoja_004196, glysoja_004198, glysoja_004199, glysoja_004243, glysoja_004282, glysoja_004334, glysoja_004348, glysoja_004382, glysoja_004440, glysoja_004548, glysoja_004550, glysoja_004553, glysoja_004570, glysoja_004571, glysoja_004645, glysoja_004666, glysoja_004670, glysoja_004763, glysoja_004795, glysoja_004819,
glysoja_004824, glysoja_004910, glysoja_004921, glysoja_004960, glysoja_004961, glysoja_004987, glysoja_005160, glysoja_005166, glysoja_005236, glysoja_005277, glysoja_005280, glysoja_005283, glysoja_005312, glysoja_005347, glysoja_005446, glysoja_005455, glysoja_005474, glysoja_005502, glysoja_005530, glysoja_005563, glysoja_005571, glysoja_005604, glysoja_005626, glysoja_005627, glysoja_005641,
glysoja_005665, glysoja_005669, glysoja_005705, glysoja_005783, glysoja_005784, glysoja_005844, glysoja_005895, glysoja_005992, glysoja_005994, glysoja_006080, glysoja_006187, glysoja_006236, glysoja_006393, glysoja_006412, glysoja_006415, glysoja_006467, glysoja_006474, glysoja_006496, glysoja_006507, glysoja_006529, glysoja_006591, glysoja_006638, glysoja_006692, glysoja_006759, glysoja_006774,
glysoja_006830, glysoja_006834, glysoja_006883, glysoja_006917, glysoja_006921, glysoja_006927, glysoja_006950, glysoja_006988, glysoja_007016, glysoja_007093, glysoja_007122, glysoja_007149, glysoja_007209, glysoja_007210, glysoja_007218, glysoja_007247, glysoja_007256, glysoja_007260, glysoja_007292, glysoja_007321, glysoja_007331, glysoja_007483, glysoja_007495, glysoja_007525, glysoja_007555,
glysoja_007561, glysoja_007595, glysoja_007597, glysoja_007691, glysoja_007699, glysoja_007752, glysoja_007777, glysoja_007815, glysoja_007832, glysoja_007838, glysoja_007844, glysoja_007878, glysoja_007882, glysoja_007887, glysoja_007912, glysoja_007933, glysoja_007952, glysoja_007971, glysoja_007979, glysoja_007980, glysoja_007997, glysoja_008012, glysoja_008064, glysoja_008070, glysoja_008079,
glysoja_008157, glysoja_008160, glysoja_008175, glysoja_008178, glysoja_008203, glysoja_008224, glysoja_008227, glysoja_008236, glysoja_008296, glysoja_008317, glysoja_008329, glysoja_008357, glysoja_008371, glysoja_008373, glysoja_008390, glysoja_008406, glysoja_008511, glysoja_008578, glysoja_008587, glysoja_008628, glysoja_008634, glysoja_008669, glysoja_008682, glysoja_008691, glysoja_008698,
glysoja_008721, glysoja_008735, glysoja_008798, glysoja_008844, glysoja_008895, glysoja_008905, glysoja_008925, glysoja_008936, glysoja_008968, glysoja_008972, glysoja_008979, glysoja_008988, glysoja_008990, glysoja_009047, glysoja_009062, glysoja_009079, glysoja_009142, glysoja_009152, glysoja_009154, glysoja_009185, glysoja_009222, glysoja_009261, glysoja_009270, glysoja_009304, glysoja_009315,
glysoja_009323, glysoja_009325, glysoja_009375, glysoja_009434, glysoja_009461, glysoja_009558, glysoja_009559, glysoja_009560, glysoja_009577, glysoja_009605, glysoja_009627, glysoja_009630, glysoja_009651, glysoja_009675, glysoja_009753, glysoja_009754, glysoja_009775, glysoja_009812, glysoja_009843, glysoja_009850, glysoja_009863, glysoja_009936, glysoja_010011, glysoja_010066, glysoja_010101,
glysoja_010111, glysoja_010161, glysoja_010178, glysoja_010220, glysoja_010286, glysoja_010296, glysoja_010321, glysoja_010326, glysoja_010378, glysoja_010379, glysoja_010455, glysoja_010470, glysoja_010499, glysoja_010627, glysoja_010675, glysoja_010676, glysoja_010682, glysoja_010735, glysoja_010754, glysoja_010799, glysoja_010815, glysoja_010884, glysoja_010885, glysoja_010902, glysoja_010916,
glysoja_010932, glysoja_010969, glysoja_010970, glysoja_010979, glysoja_011024, glysoja_011103, glysoja_011113, glysoja_011182, glysoja_011205, glysoja_011208, glysoja_011209, glysoja_011210, glysoja_011239, glysoja_011333, glysoja_011343, glysoja_011370, glysoja_011424, glysoja_011497, glysoja_011503, glysoja_011562, glysoja_011574, glysoja_011581, glysoja_011586, glysoja_011671, glysoja_011738,
glysoja_011758, glysoja_011763, glysoja_011788, glysoja_011813, glysoja_011841, glysoja_011842, glysoja_011889, glysoja_011899, glysoja_011920, glysoja_011999, glysoja_012017, glysoja_012019, glysoja_012033, glysoja_012056, glysoja_012075, glysoja_012077, glysoja_012095, glysoja_012119, glysoja_012124, glysoja_012139, glysoja_012146, glysoja_012148, glysoja_012170, glysoja_012216, glysoja_012232,
glysoja_012237, glysoja_012264, glysoja_012301, glysoja_012304, glysoja_012311, glysoja_012368, glysoja_012436, glysoja_012467, glysoja_012524, glysoja_012539, glysoja_012564, glysoja_012576, glysoja_012617, glysoja_012644, glysoja_012664, glysoja_012699, glysoja_012709, glysoja_012745, glysoja_012822, glysoja_012841, glysoja_012861, glysoja_012902, glysoja_013004, glysoja_013006, glysoja_013042,
glysoja_013050, glysoja_013087, glysoja_013176, glysoja_013178, glysoja_013179, glysoja_013186, glysoja_013214, glysoja_013251, glysoja_013277, glysoja_013321, glysoja_013335, glysoja_013420, glysoja_013463, glysoja_013473, glysoja_013495, glysoja_013527, glysoja_013559, glysoja_013621, glysoja_013682, glysoja_013686, glysoja_013700, glysoja_013774, glysoja_013775, glysoja_013777, glysoja_013826,
glysoja_013853, glysoja_013925, glysoja_014044, glysoja_014059, glysoja_014105, glysoja_014133, glysoja_014146, glysoja_014152, glysoja_014209, glysoja_014224, glysoja_014248, glysoja_014297, glysoja_014345, glysoja_014470, glysoja_014512, glysoja_014545, glysoja_014546, glysoja_014564, glysoja_014582, glysoja_014602, glysoja_014604, glysoja_014696, glysoja_014721, glysoja_014732, glysoja_014733,
glysoja_014739, glysoja_014761, glysoja_014785, glysoja_014791, glysoja_014825, glysoja_014845, glysoja_014878, glysoja_014881, glysoja_014934, glysoja_014986, glysoja_014998, glysoja_015009, glysoja_015010, glysoja_015116, glysoja_015148, glysoja_015174, glysoja_015190, glysoja_015339, glysoja_015410, glysoja_015421, glysoja_015448, glysoja_015460, glysoja_015480, glysoja_015569, glysoja_015616,
glysoja_015778, glysoja_015793, glysoja_015837, glysoja_015857, glysoja_015877, glysoja_015893, glysoja_015917, glysoja_015945, glysoja_015961, glysoja_016044, glysoja_016075, glysoja_016079, glysoja_016116, glysoja_016125, glysoja_016249, glysoja_016310, glysoja_016312, glysoja_016338, glysoja_016339, glysoja_016343, glysoja_016346, glysoja_016356, glysoja_016400, glysoja_016405, glysoja_016523,
glysoja_016606, glysoja_016636, glysoja_016645, glysoja_016646, glysoja_016669, glysoja_016673, glysoja_016674, glysoja_016696, glysoja_016744, glysoja_016753, glysoja_016770, glysoja_016771, glysoja_016775, glysoja_016783, glysoja_016818, glysoja_016824, glysoja_016865, glysoja_016933, glysoja_016938, glysoja_016941, glysoja_016963, glysoja_016980, glysoja_017081, glysoja_017096, glysoja_017287,
glysoja_017316, glysoja_017324, glysoja_017336, glysoja_017379, glysoja_017389, glysoja_017390, glysoja_017486, glysoja_017505, glysoja_017547, glysoja_017563, glysoja_017597, glysoja_017602, glysoja_017621, glysoja_017624, glysoja_017661, glysoja_017718, glysoja_017719, glysoja_017728, glysoja_017770, glysoja_017836, glysoja_017888, glysoja_017906, glysoja_017940, glysoja_018022, glysoja_018106,
glysoja_018136, glysoja_018153, glysoja_018244, glysoja_018272, glysoja_018329, glysoja_018347, glysoja_018349, glysoja_018362, glysoja_018423, glysoja_018434, glysoja_018435, glysoja_018465, glysoja_018516, glysoja_018583, glysoja_018590, glysoja_018663, glysoja_018692, glysoja_018770, glysoja_018790, glysoja_018827, glysoja_018843, glysoja_018844, glysoja_018860, glysoja_018909, glysoja_018928,
glysoja_018965, glysoja_018984, glysoja_019132, glysoja_019147, glysoja_019149, glysoja_019196, glysoja_019209, glysoja_019231, glysoja_019355, glysoja_019424, glysoja_019548, glysoja_019569, glysoja_019575, glysoja_019602, glysoja_019616, glysoja_019629, glysoja_019643, glysoja_019652, glysoja_019654, glysoja_019662, glysoja_019672, glysoja_019713, glysoja_019730, glysoja_019787, glysoja_019837,
glysoja_019867, glysoja_019910, glysoja_019913, glysoja_019948, glysoja_020029, glysoja_020066, glysoja_020130, glysoja_020216, glysoja_020239, glysoja_020286, glysoja_020358, glysoja_020422, glysoja_020440, glysoja_020487, glysoja_020500, glysoja_020552, glysoja_020559, glysoja_020565, glysoja_020591, glysoja_020598, glysoja_020627, glysoja_020641, glysoja_020698, glysoja_020756, glysoja_020781,
glysoja_020789, glysoja_020868, glysoja_020873, glysoja_020897, glysoja_020976, glysoja_021063, glysoja_021081, glysoja_021103, glysoja_021112, glysoja_021139, glysoja_021226, glysoja_021232, glysoja_021260, glysoja_021303, glysoja_021332, glysoja_021373, glysoja_021391, glysoja_021395, glysoja_021419, glysoja_021459, glysoja_021460, glysoja_021483, glysoja_021488, glysoja_021525, glysoja_021674,
glysoja_021676, glysoja_021708, glysoja_021709, glysoja_021775, glysoja_021802, glysoja_021805, glysoja_021832, glysoja_021840, glysoja_021879, glysoja_021955, glysoja_021968, glysoja_022076, glysoja_022081, glysoja_022090, glysoja_022095, glysoja_022099, glysoja_022179, glysoja_022225, glysoja_022294, glysoja_022326, glysoja_022474, glysoja_022493, glysoja_022611, glysoja_022732, glysoja_022766,
glysoja_022771, glysoja_022852, glysoja_022941, glysoja_023037, glysoja_023116, glysoja_023121, glysoja_023176, glysoja_023208, glysoja_023210, glysoja_023215, glysoja_023232, glysoja_023242, glysoja_023290, glysoja_023344, glysoja_023359, glysoja_023384, glysoja_023406, glysoja_023441, glysoja_023472, glysoja_023475, glysoja_023542, glysoja_023606, glysoja_023611, glysoja_023627, glysoja_023646,
glysoja_023649, glysoja_023666, glysoja_023694, glysoja_023732, glysoja_023733, glysoja_023746, glysoja_023789, glysoja_023808, glysoja_023876, glysoja_023949, glysoja_023965, glysoja_023967, glysoja_023971, glysoja_023980, glysoja_023981, glysoja_023993, glysoja_024014, glysoja_024018, glysoja_024021, glysoja_024048, glysoja_024098, glysoja_024119, glysoja_024175, glysoja_024194, glysoja_024206,
glysoja_024270, glysoja_024323, glysoja_024331, glysoja_024372, glysoja_024383, glysoja_024384, glysoja_024400, glysoja_024449, glysoja_024502, glysoja_024570, glysoja_024583, glysoja_024588, glysoja_024688, glysoja_024708, glysoja_024711, glysoja_024721, glysoja_024754, glysoja_024801, glysoja_024876, glysoja_024899, glysoja_024940, glysoja_024943, glysoja_024964, glysoja_024972, glysoja_024987,
glysoja_025040, glysoja_025050, glysoja_025130, glysoja_025131, glysoja_025137, glysoja_025151, glysoja_025268, glysoja_025299, glysoja_025382, glysoja_025449, glysoja_025495, glysoja_025516, glysoja_025601, glysoja_025602, glysoja_025617, glysoja_025629, glysoja_025649, glysoja_025718, glysoja_025733, glysoja_025761, glysoja_025780, glysoja_025802, glysoja_025829, glysoja_025838, glysoja_025854,
glysoja_025901, glysoja_026091, glysoja_026112, glysoja_026122, glysoja_026136, glysoja_026176, glysoja_026205, glysoja_026266, glysoja_026269, glysoja_026317, glysoja_026396, glysoja_026435, glysoja_026494, glysoja_026502, glysoja_026514, glysoja_026561, glysoja_026587, glysoja_026635, glysoja_026687, glysoja_026698, glysoja_026709, glysoja_026724, glysoja_026727, glysoja_026772, glysoja_026792,
glysoja_026806, glysoja_026816, glysoja_026919, glysoja_026949, glysoja_027004, glysoja_027017, glysoja_027085, glysoja_027107, glysoja_027212, glysoja_027227, glysoja_027251, glysoja_027265, glysoja_027296, glysoja_027318, glysoja_027328, glysoja_027350, glysoja_027354, glysoja_027391, glysoja_027394, glysoja_027405, glysoja_027432, glysoja_027483, glysoja_027486, glysoja_027548, glysoja_027614,
glysoja_027615, glysoja_027642, glysoja_027718, glysoja_027740, glysoja_027756, glysoja_027837, glysoja_027838, glysoja_027870, glysoja_027891, glysoja_027893, glysoja_027894, glysoja_027906, glysoja_027937, glysoja_027938, glysoja_027951, glysoja_027976, glysoja_028032, glysoja_028041, glysoja_028055, glysoja_028076, glysoja_028134, glysoja_028203, glysoja_028208, glysoja_028245, glysoja_028258,
glysoja_028355, glysoja_028379, glysoja_028422, glysoja_028454, glysoja_028516, glysoja_028574, glysoja_028592, glysoja_028623, glysoja_028629, glysoja_028650, glysoja_028719, glysoja_028804, glysoja_028851, glysoja_028899, glysoja_028919, glysoja_029035, glysoja_029053, glysoja_029055, glysoja_029079, glysoja_029132, glysoja_029173, glysoja_029179, glysoja_029180, glysoja_029288, glysoja_029338,
glysoja_029345, glysoja_029365, glysoja_029387, glysoja_029401, glysoja_029465, glysoja_029505, glysoja_029506, glysoja_029511, glysoja_029525, glysoja_029559, glysoja_029561, glysoja_029579, glysoja_029585, glysoja_029616, glysoja_029638, glysoja_029644, glysoja_029652, glysoja_029725, glysoja_029727, glysoja_029737, glysoja_029738, glysoja_029740, glysoja_029742, glysoja_029747, glysoja_029775,
glysoja_029786, glysoja_029805, glysoja_029812, glysoja_029897, glysoja_029901, glysoja_029939, glysoja_029946, glysoja_029960, glysoja_029981, glysoja_030034, glysoja_030063, glysoja_030077, glysoja_030080, glysoja_030172, glysoja_030257, glysoja_030320, glysoja_030340, glysoja_030425, glysoja_030428, glysoja_030444, glysoja_030564, glysoja_030566, glysoja_030567, glysoja_030572, glysoja_030577,
glysoja_030582, glysoja_030618, glysoja_030623, glysoja_030644, glysoja_030652, glysoja_030686, glysoja_030698, glysoja_030703, glysoja_030731, glysoja_030762, glysoja_030809, glysoja_030811, glysoja_030918, glysoja_030925, glysoja_030927, glysoja_030936, glysoja_030989, glysoja_031028, glysoja_031041, glysoja_031045, glysoja_031080, glysoja_031083, glysoja_031107, glysoja_031139, glysoja_031194,
glysoja_031253, glysoja_031258, glysoja_031305, glysoja_031315, glysoja_031395, glysoja_031450, glysoja_031543, glysoja_031568, glysoja_031584, glysoja_031604, glysoja_031606, glysoja_031628, glysoja_031642, glysoja_031689, glysoja_031709, glysoja_031722, glysoja_031740, glysoja_031756, glysoja_031776, glysoja_031790, glysoja_031808, glysoja_031819, glysoja_031863, glysoja_031866, glysoja_031867,
glysoja_032080, glysoja_032128, glysoja_032140, glysoja_032203, glysoja_032261, glysoja_032297, glysoja_032302, glysoja_032375, glysoja_032455, glysoja_032506, glysoja_032522, glysoja_032582, glysoja_032587, glysoja_032594, glysoja_032650, glysoja_032683, glysoja_032701, glysoja_032816, glysoja_032824, glysoja_032839, glysoja_032883, glysoja_032902, glysoja_032952, glysoja_033026, glysoja_033135,
glysoja_033152, glysoja_033223, glysoja_033231, glysoja_033233, glysoja_033245, glysoja_033264, glysoja_033289, glysoja_033292, glysoja_033331, glysoja_033356, glysoja_033362, glysoja_033389, glysoja_033442, glysoja_033516, glysoja_033575, glysoja_033648, glysoja_033655, glysoja_033790, glysoja_033806, glysoja_033813, glysoja_033963, glysoja_033974, glysoja_033975, glysoja_033987, glysoja_034043,
glysoja_034155, glysoja_034185, glysoja_034190, glysoja_034207, glysoja_034243, glysoja_034294, glysoja_034318, glysoja_034357, glysoja_034360, glysoja_034389, glysoja_034392, glysoja_034479, glysoja_034546, glysoja_034556, glysoja_034578, glysoja_034579, glysoja_034581, glysoja_034637, glysoja_034646, glysoja_034676, glysoja_034681, glysoja_034704, glysoja_034712, glysoja_034721, glysoja_034727,
glysoja_034729, glysoja_034775, glysoja_034844, glysoja_034892, glysoja_034970, glysoja_034990, glysoja_035017, glysoja_035040, glysoja_035064, glysoja_035082, glysoja_035094, glysoja_035108, glysoja_035125, glysoja_035152, glysoja_035198, glysoja_035200, glysoja_035261, glysoja_035272, glysoja_035276, glysoja_035277, glysoja_035278, glysoja_035284, glysoja_035302, glysoja_035321, glysoja_035340,
glysoja_035435, glysoja_035436, glysoja_035460, glysoja_035470, glysoja_035473, glysoja_035542, glysoja_035547, glysoja_035592, glysoja_035710, glysoja_035721, glysoja_035774, glysoja_035786, glysoja_035791, glysoja_035882, glysoja_035908, glysoja_035923, glysoja_035926, glysoja_035936, glysoja_035970, glysoja_035976, glysoja_035981, glysoja_035997, glysoja_036001, glysoja_036052, glysoja_036194,
glysoja_036221, glysoja_036227, glysoja_036238, glysoja_036268, glysoja_036287, glysoja_036291, glysoja_036301, glysoja_036307, glysoja_036341, glysoja_036343, glysoja_036386, glysoja_036397, glysoja_036413, glysoja_036416, glysoja_036431, glysoja_036436, glysoja_036460, glysoja_036516, glysoja_036549, glysoja_036575, glysoja_036615, glysoja_036674, glysoja_036700, glysoja_036709, glysoja_036710,
glysoja_036712, glysoja_036745, glysoja_036833, glysoja_036850, glysoja_036868, glysoja_036875, glysoja_036928, glysoja_036931, glysoja_036970, glysoja_036985, glysoja_037016, glysoja_037033, glysoja_037040, glysoja_037054, glysoja_037064, glysoja_037148, glysoja_037172, glysoja_037186, glysoja_037192, glysoja_037224, glysoja_037260, glysoja_037339, glysoja_037348, glysoja_037368, glysoja_037426,
glysoja_037427, glysoja_037470, glysoja_037478, glysoja_037496, glysoja_037524, glysoja_037529, glysoja_037534, glysoja_037589, glysoja_037643, glysoja_037649, glysoja_037673, glysoja_037689, glysoja_037694, glysoja_037711, glysoja_037712, glysoja_037725, glysoja_037763, glysoja_037795, glysoja_037839, glysoja_037845, glysoja_037863, glysoja_037933, glysoja_038003, glysoja_038068, glysoja_038090,
glysoja_038104, glysoja_038112, glysoja_038151, glysoja_038191, glysoja_038207, glysoja_038223, glysoja_038261, glysoja_038263, glysoja_038274, glysoja_038385, glysoja_038413, glysoja_038440, glysoja_038456, glysoja_038512, glysoja_038517, glysoja_038556, glysoja_038564, glysoja_038596, glysoja_038611, glysoja_038649, glysoja_038671, glysoja_038683, glysoja_038781, glysoja_038879, glysoja_038887,
glysoja_038915, glysoja_038969, glysoja_038977, glysoja_038987, glysoja_038995, glysoja_039009, glysoja_039011, glysoja_039024, glysoja_039047, glysoja_039062, glysoja_039078, glysoja_039096, glysoja_039120, glysoja_039122, glysoja_039147, glysoja_039152, glysoja_039183, glysoja_039217, glysoja_039228, glysoja_039311, glysoja_039319, glysoja_039334, glysoja_039377, glysoja_039408, glysoja_039440,
glysoja_039448, glysoja_039463, glysoja_039481, glysoja_039542, glysoja_039555, glysoja_039633, glysoja_039659, glysoja_039685, glysoja_039727, glysoja_039758, glysoja_039812, glysoja_039818, glysoja_039825, glysoja_039844, glysoja_039899, glysoja_039914, glysoja_039958, glysoja_040062, glysoja_040072, glysoja_040191, glysoja_040201, glysoja_040240, glysoja_040292, glysoja_040295, glysoja_040313,
glysoja_040318, glysoja_040319, glysoja_040360, glysoja_040368, glysoja_040456, glysoja_040486, glysoja_040498, glysoja_040553, glysoja_040669, glysoja_040702, glysoja_040710, glysoja_040730, glysoja_040731, glysoja_040850, glysoja_040882, glysoja_040904, glysoja_040925, glysoja_040934, glysoja_040946, glysoja_041017, glysoja_041023, glysoja_041049, glysoja_041065, glysoja_041085, glysoja_041098,
glysoja_041101, glysoja_041111, glysoja_041151, glysoja_041155, glysoja_041225, glysoja_041229, glysoja_041239, glysoja_041272, glysoja_041278, glysoja_041318, glysoja_041337, glysoja_041379, glysoja_041402, glysoja_041413, glysoja_041447, glysoja_041455, glysoja_041473, glysoja_041488, glysoja_041503, glysoja_041510, glysoja_041631, glysoja_041672, glysoja_041688, glysoja_041752, glysoja_041804,
glysoja_041807, glysoja_041814, glysoja_041821, glysoja_041912, glysoja_041985, glysoja_041997, glysoja_042016, glysoja_042033, glysoja_042037, glysoja_042043, glysoja_042056, glysoja_042186, glysoja_042242, glysoja_042245, glysoja_042266, glysoja_042289, glysoja_042294, glysoja_042304, glysoja_042314, glysoja_042354, glysoja_042395, glysoja_042405, glysoja_042423, glysoja_042450, glysoja_042456,
glysoja_042461, glysoja_042467, glysoja_042475, glysoja_042497, glysoja_042498, glysoja_042544, glysoja_042577, glysoja_042610, glysoja_042708, glysoja_042741, glysoja_042757, glysoja_042783, glysoja_042855, glysoja_042858, glysoja_042859, glysoja_042903, glysoja_042912, glysoja_042964, glysoja_042965, glysoja_042992, glysoja_043007, glysoja_043040, glysoja_043044, glysoja_043051, glysoja_043096,
glysoja_043105, glysoja_043106, glysoja_043154, glysoja_043177, glysoja_043179, glysoja_043180, glysoja_043184, glysoja_043185, glysoja_043194, glysoja_043211, glysoja_043246, glysoja_043259, glysoja_043261, glysoja_043312, glysoja_043360, glysoja_043366, glysoja_043434, glysoja_043435, glysoja_043443, glysoja_043447, glysoja_043465, glysoja_043501, glysoja_043510, glysoja_043512, glysoja_043517,
glysoja_043544, glysoja_043550, glysoja_043551, glysoja_043564, glysoja_043638, glysoja_043667, glysoja_043690, glysoja_043692, glysoja_043765, glysoja_043766, glysoja_043794, glysoja_043854, glysoja_043868, glysoja_043916, glysoja_043959, glysoja_043989, glysoja_043992, glysoja_044011, glysoja_044110, glysoja_044113, glysoja_044118, glysoja_044129, glysoja_044160, glysoja_044167, glysoja_044205,
glysoja_044225, glysoja_044334, glysoja_044405, glysoja_044424, glysoja_044448, glysoja_044450, glysoja_044451, glysoja_044532, glysoja_044551, glysoja_044665, glysoja_044671, glysoja_044682, glysoja_044698, glysoja_044724, glysoja_044730, glysoja_044755, glysoja_044774, glysoja_044790, glysoja_044797, glysoja_044819, glysoja_044846, glysoja_044847, glysoja_044891, glysoja_044906, glysoja_044909,
glysoja_045054, glysoja_045072, glysoja_045086, glysoja_045113, glysoja_045184, glysoja_045196, glysoja_045198, glysoja_045224, glysoja_045245, glysoja_045250, glysoja_045288, glysoja_045297, glysoja_045323, glysoja_045349, glysoja_045381, glysoja_045397, glysoja_045426, glysoja_045433, glysoja_045440, glysoja_045469, glysoja_045470, glysoja_045475, glysoja_045502, glysoja_045561, glysoja_045639,
glysoja_045680, glysoja_045737, glysoja_045910, glysoja_045959, glysoja_045989, glysoja_046027, glysoja_046028, glysoja_046046, glysoja_046158, glysoja_046241, glysoja_046261, glysoja_046373, glysoja_046397, glysoja_046404, glysoja_046406, glysoja_046418, glysoja_046455, glysoja_046502, glysoja_046538, glysoja_046540, glysoja_046597, glysoja_046620, glysoja_046630, glysoja_046632, glysoja_046726,
glysoja_046727, glysoja_046750, glysoja_046767, glysoja_046803, glysoja_046804, glysoja_046846, glysoja_046877, glysoja_046879, glysoja_046884, glysoja_046917, glysoja_046934, glysoja_046966, glysoja_046974, glysoja_047051, glysoja_047092, glysoja_047119, glysoja_047124, glysoja_047177, glysoja_047235, glysoja_047247, glysoja_047336, glysoja_047341, glysoja_047369, glysoja_047420, glysoja_047425,
glysoja_047500, glysoja_047558, glysoja_047622, glysoja_047627, glysoja_047725, glysoja_047757, glysoja_047933, glysoja_047941, glysoja_047952, glysoja_048006, glysoja_048034, glysoja_048087, glysoja_048097, glysoja_048102, glysoja_048106, glysoja_048123, glysoja_048145, glysoja_048176, glysoja_048191, glysoja_048203, glysoja_048250, glysoja_048320, glysoja_048439, glysoja_048468, glysoja_048484,
glysoja_048552, glysoja_048598, glysoja_048605, glysoja_048638, glysoja_048652, glysoja_048757, glysoja_048795, glysoja_048826, glysoja_048889, glysoja_048891, glysoja_048910, glysoja_048947, glysoja_048950, glysoja_049024, glysoja_049090, glysoja_049101, glysoja_049124, glysoja_049145, glysoja_049161, glysoja_049164, glysoja_049213, glysoja_049421, glysoja_049430, glysoja_049431, glysoja_049432,
glysoja_049462, glysoja_049468, glysoja_049486, glysoja_049529, glysoja_049536, glysoja_049571, glysoja_049629, glysoja_049658, glysoja_049684, glysoja_049696, glysoja_049713, glysoja_049726, glysoja_049744, glysoja_049793, glysoja_049797, glysoja_049812, glysoja_049847, glysoja_049849, glysoja_049870, glysoja_049931, glysoja_049990, glysoja_049991, glysoja_049996, glysoja_050007, glysoja_050081,
glysoja_050084, glysoja_050131, glysoja_050162, glysoja_050193, glysoja_050216, glysoja_050263, glysoja_050268, glysoja_050275, glysoja_050310, glysoja_050319, glysoja_050336, glysoja_050364, glysoja_050371, glysoja_050388
